EMBL GEMs Thalassobius aestuarii DSM 15283: Glycine, serine, alanine, and threonine metabolism
Organism: Thalassobius aestuarii DSM 15283
4 reactions and 5 genes.
The model file names no subsystems; reactions are grouped by the subsystem or pathway that their identifiers have in BiGG, VMH, KEGG or MetaCyc, so a group may be only a fragment of its pathway.

- L-2-Amino-3-oxobutanoate + CoA → Acetyl-CoA + Glycine in the cytosol. Glycine C acetyltransferase  irreversible (EC 2.3.1.37), encoded by WP_093091987.1.
- L-Homoserine + NAD+ ⇌ L-Aspartate 4-semialdehyde + H+ + NADH in the cytosol. HSDx (EC 1.1.1.3), encoded by WP_093095776.1.
- L-Allo-threonine → Acetaldehyde + Glycine in the cytosol. L-allo-Threonine Aldolase (EC 4.1.2.5), encoded by WP_093090392.1 or WP_093095252.1.
- L-Threonine → Acetaldehyde + Glycine in the cytosol. Threonine aldolase (EC 4.1.2.5), encoded by WP_093090175.1 or WP_093090392.1 or WP_093095252.1.

Genes: WP_093091987.1, WP_093095776.1, WP_093090392.1, WP_093095252.1, WP_093090175.1